Organism: Staphylococcus intermedius NCTC 11048. Proteins placed by automatic annotation (unreviewed entries).

Sub-pathway: L-leucine from 3-methyl-2-oxobutanoate
Step 1 of 4: 2-isopropylmalate synthase (EC 2.3.3.13). Genes: leuA (NCTC11048_01190, A0A380G777)
  3-methyl-2-oxobutanoate + acetyl-CoA + H2O = (2S)-2-isopropylmalate + CoA + H(+) [RHEA:21524]
Step 2 of 4: 3-isopropylmalate dehydratase (EC 4.2.1.33). Genes: leuD (NCTC11048_01187, A0A380G6N5), leuC (NCTC11048_01188, A0A380G7C7)
  (2R,3S)-3-isopropylmalate = (2S)-2-isopropylmalate [RHEA:32287]
Step 3 of 4: 3-isopropylmalate dehydrogenase (EC 1.1.1.85). Genes: leuB (NCTC11048_01189, A0A380G4W1)
  (2R,3S)-3-isopropylmalate + NAD(+) = 4-methyl-2-oxopentanoate + CO2 + NADH [RHEA:32271]
Step 4 of 4: branched-chain-amino-acid transaminase (EC 2.6.1.42). Genes: ilvE (NCTC11048_02842, A0A380GBA3)
  L-isoleucine + 2-oxoglutarate = (S)-3-methyl-2-oxopentanoate + L-glutamate [RHEA:24801]
  L-valine + 2-oxoglutarate = 3-methyl-2-oxobutanoate + L-glutamate [RHEA:24813]
  L-leucine + 2-oxoglutarate = 4-methyl-2-oxopentanoate + L-glutamate [RHEA:18321]

Pathway: L-leucine biosynthesis (amino-acid biosynthesis) in Staphylococcus intermedius NCTC 11048.
